A KEGG organism pathway
Organism: Aliivibrio salmonicida (Prokaryotes > Bacteria > other Gammaproteobacteria > Aliivibrio)
Derived from the reference map by orthology, which does not show that the pathway is active here.

Genes:
  htpG (VSAL_I0814): molecular chaperone HtpG [K04079]

This pathway is Protein processing in endoplasmic reticulum - Aliivibrio salmonicida.
KEGG pathway vsa04141
Class: Genetic Information Processing > Folding, sorting and degradation
